Organism: Trochodendron aralioides
Source: MapMan bin assignment (PLAZA 5.0)

Genes assigned to this bin (2):
- TAR624G0170
- TAR626G1778

MapMan bin: Protein modification > glycosylation > N-linked glycosylation > dolichol-phosphate-linked oligosaccharide precursor assembly > ALG13-ALG14 UDP-N-acetylglucosamine transferase heterodimer > membrane-anchor component ALG14
Identifier: 18.1.1.4.2.2
Parent bin: Protein modification > glycosylation > N-linked glycosylation > dolichol-phosphate-linked oligosaccharide precursor assembly > ALG13-ALG14 UDP-N-acetylglucosamine transferase heterodimer
